Organism: Brassica napus
Source: MapMan bin assignment (PLAZA 5.0)

Thiouridylase (5):
C05p32860, C03p89940, C03p89920, A08p02940, A05p19700

MapMan bin: RNA processing > organelle machinery > RNA modification > tRNA modification > MnmA pathway
Identifier: 16.11.3.1.1
Parent bin: RNA processing > organelle machinery > RNA modification > tRNA modification
Child terms with annotated genes: RNA processing > organelle machinery > RNA modification > tRNA modification > MnmA pathway > tRNA thiouridylase (5)
